Streptococcus pneumoniae SCAID PHRX1-2019
=========================================

Carbohydrate-active enzymes of this genome, by CAZy family (locus or protein name [GenBank protein]).
Taxonomy ID: 1313
Lineage: cellular organisms; Bacteria; Bacillati; Bacillota; Bacilli; Lactobacillales; Streptococcaceae; Streptococcus
Glycoside Hydrolases (GH) in 18 proteins; GlycosylTransferases (GT) in 15 proteins; Carbohydrate Esterases (CE) in 3 proteins; Carbohydrate-Binding Modules (CBM) in 4 proteins

GH1 (3): HH205_03215 (fragment) [QJI75731.1]; HH205_09090 [QJI76517.1]; HH205_01215 [QJI76681.1]
GH13 (3): HH205_05910 [QJI76088.1]; HH205_08270 (GtfA) [QJI76433.1]; HH205_01520 [QJI75525.1]
GH20 (1): HH205_09840 [QJI76754.1]
GH23 (1): HH205_04585 [QJI76708.1]
GH25 (2): HH205_06815 (LytC) [QJI76221.1]; HH205_04395 [QJI75888.1]
GH31 (1): HH205_01380 [QJI75504.1]
GH32 (1): HH205_07770 [QJI76355.1]
GH35 (1): HH205_00305 [QJI75355.1]
GH73 (1): HH205_04285 [QJI75870.1]
GH77 (1): HH205_09670 (MalQ) [QJI76589.1]
GH88 (1): HH205_01430 [QJI75511.1]
GT2 (5): HH205_00485 [QJI75379.1]; HH205_00665 [QJI75397.1]; HH205_05830 [QJI76076.1]; HH205_00390 (fragment) [QJI75366.1]; HH205_06965 [QJI76244.1]
GT4 (3): HH205_04780 [QJI75935.1]; HH205_04775 [QJI75934.1]; HH205_05835 [QJI76077.1]
GT5 (1): HH205_05005 (GlgA) [QJI75968.1]
GT8 (2): HH205_01865 (fragment) [QJI75569.1]; HH205_01870 (fragment) [QJI75570.1]
GT51 (2): HH205_09540 [QJI76569.1]; HH205_01545 [QJI76684.1]
GT119 (1): HH205_03550 [QJI75783.1]
GT121 (1): HH205_08265 [QJI76432.1]
CE4 (1): HH205_06375 [QJI76725.1]
CE7 (1): HH205_07370 [QJI76304.1]
CE9 (1): HH205_09255 (NagA) [QJI76544.1]
CBM40+GH33+GH33 (1): neuraminidase (NanB) [QJI76297.1]
CBM41+CBM48+GH13 (1): HH205_04980 (PulA) [QJI75964.1]
CBM47 (1): HH205_03680 (fragment) [QJI75798.1]